A KEGG organism pathway
Organism: Drosophila sechellia (Eukaryotes > Animals > Insects > Diptera)
The steps and any description are KEGG's general ones. This genome's genes are matched to them by orthology.

Reaction sequence 1:
1) L-Glutamate => 4-Aminobutanoate. L-Glutamate <=> 4-Aminobutanoate + CO2 (R00261, EC 4.1.1.15). Catalysed by glutamate decarboxylase: Gad1 (6610712).
2) 4-Aminobutanoate <=> Succinate semialdehyde. 4-Aminobutanoate + 2-Oxoglutarate <=> Succinate semialdehyde + L-Glutamate (R01648, EC 2.6.1.19). Catalysed by 4-aminobutyrate aminotransferase / (S)-3-amino-2-methylpropionate transaminase: Gabat (6619437).
3) Succinate semialdehyde => Succinate. Succinate semialdehyde + NAD+ + H2O <=> Succinate + NADH + H+ (R00713, EC 1.2.1.24). Catalysed by succinate-semialdehyde dehydrogenase: Ssadh (6616943).

Reaction sequence 2 (genes listed for only part of it):
1) Acetyl-CoA <=> Acetoacetyl-CoA. 2 Acetyl-CoA <=> CoA + Acetoacetyl-CoA (R00238, EC 2.3.1.9). Catalysed by acetyl-CoA C-acetyltransferase: Acat2 (6610296), Acat1 (6620246).
2) Acetoacetyl-CoA + Acetyl-CoA => (S)-3-Hydroxy-3-methylglutaryl-CoA. (S)-3-Hydroxy-3-methylglutaryl-CoA + CoA <=> Acetyl-CoA + H2O + Acetoacetyl-CoA (R01978, EC 2.3.3.10). Catalysed by hydroxymethylglutaryl-CoA synthase: Hmgs (6609434).
3) (S)-3-Hydroxy-3-methylglutaryl-CoA => Acetoacetate + Acetyl-CoA. (S)-3-Hydroxy-3-methylglutaryl-CoA <=> Acetyl-CoA + Acetoacetate (R01360, EC 4.1.3.4). Catalysed by hydroxymethylglutaryl-CoA lyase: Hmgcl (6611475).
4) Acetoacetate <=> (R)-3-Hydroxybutanoate. (R)-3-Hydroxybutanoate + NAD+ <=> Acetoacetate + NADH + H+ (R01361, EC 1.1.1.30). Catalysed by 3-hydroxybutyrate dehydrogenase: 6615841.
5) From the product of step 3: Acetoacetate => Acetone. Reaction R01366. No gene is listed for this step.

Further reactions:
  Acetoacetate <=> Acetoacetyl-CoA. Succinyl-CoA + Acetoacetate <=> Succinate + Acetoacetyl-CoA (R00410, EC 2.8.3.5). Catalysed by 3-oxoacid CoA-transferase: SCOT (6610434).
  Butanoyl-CoA => Crotonoyl-CoA. Butanoyl-CoA + FAD <=> FADH2 + Crotonoyl-CoA (R01175, EC 1.3.8.1). Catalysed by butyryl-CoA dehydrogenase: 116801500, 6606716, 6619028, Arc42 (6621004).
  Crotonoyl-CoA <=> (S)-3-Hydroxybutanoyl-CoA. (S)-3-Hydroxybutanoyl-CoA <=> Crotonoyl-CoA + H2O (R03026, EC 4.2.1.17). Catalysed by enoyl-CoA hydratase: Echs1 (6609058); enoyl-CoA hydratase / long-chain 3-hydroxyacyl-CoA dehydrogenase: Mtpalpha (6611826).
  2-Oxoglutarate => 2-Hydroxyglutarate. 2-Hydroxyglutarate + FAD <=> 2-Oxoglutarate + FADH2 (R03534, EC 1.1.99.2). Catalysed by 2-hydroxyglutarate dehydrogenase: L2HGDH (6614613).

This pathway is Butanoate metabolism - Drosophila sechellia.
KEGG pathway dse00650
Class: Metabolism > Carbohydrate metabolism

Modules complete in this genome:
  GABA (gamma-Aminobutyrate) shunt (M00027)
